AGORA2 Campylobacter jejuni NCTC11351: Citric acid cycle
Organism: Campylobacter jejuni NCTC11351
19 reactions and 16 genes.

1. succinate dehyrdogenase, EC 1.3.99.1
   Flavin adenine dinucleotide reduced + Ubiquinone-8 ⇌ Flavin adenine dinucleotide oxidized + Ubiquinol-8  (cytosol)
   Genes: (Campylobacter_jejuni_NCTC11351__.RAST.CDS.442 or Campylobacter_jejuni_NCTC11351__.RAST.CDS.414) and (Campylobacter_jejuni_NCTC11351__.RAST.CDS.441 or Campylobacter_jejuni_NCTC11351__.RAST.CDS.413)
   MetaNetX MNXR84240

2. aconitase (half-reaction A, Citrate hydro-lyase), EC 4.2.1.3
   Citrate ⇌ cis-Aconitate + Water  (cytosol)
   Genes: Campylobacter_jejuni_NCTC11351__.RAST.CDS.814
   MetaNetX MNXR443

3. aconitase (half-reaction B, Isocitrate hydro-lyase), EC 4.2.1.3
   cis-Aconitate + Water ⇌ Isocitrate  (cytosol)
   Genes: Campylobacter_jejuni_NCTC11351__.RAST.CDS.814
   MetaNetX MNXR30609

4. Isocitrate Dehydrogenase (NADP), EC 1.1.1.42
   Isocitrate + Nicotinamide adenine dinucleotide phosphate → 2-Oxoglutarate + Carbon dioxide + Nicotinamide adenine dinucleotide phosphate - reduced  (cytosol)

5. 2-oxoglutarate synthase (rev), EC 1.2.7.3
   Carbon dioxide + Reduced ferredoxin + Succinyl-CoA ⇌ 2-Oxoglutarate + Coenzyme A + Oxidized ferredoxin + proton  (cytosol)
   Genes: Campylobacter_jejuni_NCTC11351__.RAST.CDS.523 or Campylobacter_jejuni_NCTC11351__.RAST.CDS.525 or Campylobacter_jejuni_NCTC11351__.RAST.CDS.524 or Campylobacter_jejuni_NCTC11351__.RAST.CDS.522
   MetaNetX MNXR84838

6. citrate synthase, EC 2.3.3.1, 2.3.3.16, 2.3.3.3
   Acetyl-CoA + Water + Oxaloacetate → Citrate + Coenzyme A + proton  (cytosol)

7. Oxaloacetate synthase, reversible, EC 2.3.3.1, 2.3.3.3, 4.1.3.7
   Citrate + Coenzyme A + proton ⇌ Acetyl-CoA + Water + Oxaloacetate  (cytosol)
   Genes: Campylobacter_jejuni_NCTC11351__.RAST.CDS.1803
   MetaNetX MNXR1298

8. Malate Dehydrogenase, EC 1.1.1.299, 1.1.1.37
   L-malate + Nicotinamide adenine dinucleotide ⇌ proton + Nicotinamide adenine dinucleotide - reduced + Oxaloacetate  (cytosol)
   Genes: Campylobacter_jejuni_NCTC11351__.RAST.CDS.519
   Rhea 21435; KEGG R00342; MetaNetX MNXR101439

9. phosphoenolpyruvate carboxykinase, EC 4.1.1.49
   ATP + Oxaloacetate ⇌ ADP + Carbon dioxide + Phosphoenolpyruvate  (cytosol)
   Genes: Campylobacter_jejuni_NCTC11351__.RAST.CDS.901
   MetaNetX MNXR4383

10. fumarate reductase, EC 1.3.99.1
   Fumarate + Menaquinol 8 → Menaquinone 8 + Succinate  (cytosol)
   Genes: (Campylobacter_jejuni_NCTC11351__.RAST.CDS.413 or Campylobacter_jejuni_NCTC11351__.RAST.CDS.441) or ((Campylobacter_jejuni_NCTC11351__.RAST.CDS.442 or Campylobacter_jejuni_NCTC11351__.RAST.CDS.414) and (Campylobacter_jejuni_NCTC11351__.RAST.CDS.441 or Campylobacter_jejuni_NCTC11351__.RAST.CDS.413))
   MetaNetX MNXR26704

11. Malate dehydrogenase (menaquinone 8 as acceptor), EC 1.1.5.4
   L-malate + Menaquinone 8 → Menaquinol 8 + Oxaloacetate  (cytosol)
   Genes: Campylobacter_jejuni_NCTC11351__.RAST.CDS.397
   MetaNetX MNXR26688

12. succinate dehydrogenase, EC 1.3.5.2
   Flavin adenine dinucleotide oxidized + Succinate ⇌ Flavin adenine dinucleotide reduced + Fumarate  (cytosol)
   Genes: unknown gene and (Campylobacter_jejuni_NCTC11351__.RAST.CDS.413 or Campylobacter_jejuni_NCTC11351__.RAST.CDS.441) and (Campylobacter_jejuni_NCTC11351__.RAST.CDS.414 or Campylobacter_jejuni_NCTC11351__.RAST.CDS.442)
   MetaNetX MNXR82874

13. fumarate reductase, EC 1.3.99.1
   2-Demethylmenaquinol 8 + Fumarate → 2-Demethylmenaquinone 8 + Succinate  (cytosol)
   Genes: (Campylobacter_jejuni_NCTC11351__.RAST.CDS.413 or Campylobacter_jejuni_NCTC11351__.RAST.CDS.441) or ((Campylobacter_jejuni_NCTC11351__.RAST.CDS.413 or Campylobacter_jejuni_NCTC11351__.RAST.CDS.441) and (Campylobacter_jejuni_NCTC11351__.RAST.CDS.414 or Campylobacter_jejuni_NCTC11351__.RAST.CDS.442))
   MetaNetX MNXR69006

14. succinate dehydrogenase (irreversible), EC 1.3.5.2
   Ubiquinone-8 + Succinate → Fumarate + Ubiquinol-8  (cytosol)
   Genes: (Campylobacter_jejuni_NCTC11351__.RAST.CDS.441 or Campylobacter_jejuni_NCTC11351__.RAST.CDS.413) or ((Campylobacter_jejuni_NCTC11351__.RAST.CDS.413 or Campylobacter_jejuni_NCTC11351__.RAST.CDS.441) and (Campylobacter_jejuni_NCTC11351__.RAST.CDS.414 or Campylobacter_jejuni_NCTC11351__.RAST.CDS.442))
   MetaNetX MNXR69008

15. fumarate reductase, EC 1.3.99.1
   Fumarate + Ubiquinol-8 → Ubiquinone-8 + Succinate  (cytosol)

16. succinyl-CoA synthetase (ADP-forming), EC 6.2.1.5
   ATP + Coenzyme A + Succinate ⇌ ADP + hydrogenphosphate + Succinyl-CoA  (cytosol)
   Genes: Campylobacter_jejuni_NCTC11351__.RAST.CDS.521 and Campylobacter_jejuni_NCTC11351__.RAST.CDS.520
   MetaNetX MNXR4958

17. Fumarase, EC 4.2.1.2
   Fumarate + Water ⇌ L-malate  (cytosol)
   Genes: Campylobacter_jejuni_NCTC11351__.RAST.CDS.1476
   Rhea 12463; KEGG R01082; MetaNetX MNXR99705

18. (S)-Malate:FAD oxidoreductase, irreversible
   Flavin adenine dinucleotide oxidized + L-malate → Flavin adenine dinucleotide reduced + Oxaloacetate  (cytosol)
   Genes: Campylobacter_jejuni_NCTC11351__.RAST.CDS.397

19. Malate dehydrogenase (ubiquinone 8 as acceptor), EC 1.1.5.4
   L-malate + Ubiquinone-8 → Oxaloacetate + Ubiquinol-8  (cytosol)
   Genes: Campylobacter_jejuni_NCTC11351__.RAST.CDS.397
   MetaNetX MNXR69427

Genes: Campylobacter_jejuni_NCTC11351__.RAST.CDS.814, Campylobacter_jejuni_NCTC11351__.RAST.CDS.413, Campylobacter_jejuni_NCTC11351__.RAST.CDS.441, Campylobacter_jejuni_NCTC11351__.RAST.CDS.442, Campylobacter_jejuni_NCTC11351__.RAST.CDS.414, Campylobacter_jejuni_NCTC11351__.RAST.CDS.1476, Campylobacter_jejuni_NCTC11351__.RAST.CDS.397, Campylobacter_jejuni_NCTC11351__.RAST.CDS.519, Campylobacter_jejuni_NCTC11351__.RAST.CDS.1803, Campylobacter_jejuni_NCTC11351__.RAST.CDS.523, Campylobacter_jejuni_NCTC11351__.RAST.CDS.525, Campylobacter_jejuni_NCTC11351__.RAST.CDS.524, Campylobacter_jejuni_NCTC11351__.RAST.CDS.522, Campylobacter_jejuni_NCTC11351__.RAST.CDS.901, Campylobacter_jejuni_NCTC11351__.RAST.CDS.521, Campylobacter_jejuni_NCTC11351__.RAST.CDS.520